Organism: Piscibacillus halophilus. Proteins placed by automatic annotation (unreviewed entries).

Sub-pathway: UDP-alpha-D-glucuronate from UDP-alpha-D-glucose
Step 1 of 1: UDP-glucose 6-dehydrogenase (EC 1.1.1.22). Genes: SAMN05216362_12613 (A0A1H9IQZ6)
  UDP-alpha-D-glucose + 2 NAD(+) + H2O = UDP-alpha-D-glucuronate + 2 NADH + 3 H(+) [RHEA:23596]

Pathway: UDP-alpha-D-glucuronate biosynthesis (nucleotide-sugar biosynthesis) in Piscibacillus halophilus.
